RNA processing > RNA modification > N6-threonylcarbamoylation > tRNA adenine-N6-methyltransferase
Sequoiadendron giganteum, MapMan bin assignment (PLAZA 5.0)

Identifier: 16.5.2.4
Parent bin: RNA processing > RNA modification > N6-threonylcarbamoylation

Genes assigned to this bin (2):
- SEGI_13660
- SEGI_21199
